Organism: Heliophilum fasciatum. Proteins placed by automatic annotation (unreviewed entries).

Sub-pathway: UDP-alpha-D-glucuronate from UDP-alpha-D-glucose
Step 1 of 1: UDP-glucose 6-dehydrogenase (EC 1.1.1.22). Genes: EDD73_13619 (A0A4R2RL86), EDD73_11111 (A0A4R2RNA3)
  UDP-alpha-D-glucose + 2 NAD(+) + H2O = UDP-alpha-D-glucuronate + 2 NADH + 3 H(+) [RHEA:23596]

Pathway: UDP-alpha-D-glucuronate biosynthesis (nucleotide-sugar biosynthesis) in Heliophilum fasciatum.
